Heme synthesis in Faecalibacterium prausnitzii ERR2221188
Subsystem of AGORA2 Faecalibacterium prausnitzii ERR2221188, a genome-scale metabolic model of Faecalibacterium prausnitzii ERR2221188, version 2.01. It holds 7 reactions and 1 gene.

1. Ferrochelatase, Cytosol (FCLTc)
   Fe2+ + Protoporphyrin → 2 H+ + Protoheme  (cytosol)

2. glutamate-1-semialdehyde aminotransferase (G1SAT), EC 5.4.3.8
   L-Glutamate 1-semialdehyde ⇌ 5-Amino-4-oxopentanoate  (cytosol)

3. Porphobilinogen Synthase (PPBNGS), EC 4.2.1.24
   2 5-Amino-4-oxopentanoate → 2 H2O + H+ + Porphobilinogen  (cytosol)

4. Hydroxymethylbilane Synthase (HMBS), EC 2.5.1.61, 4.3.1.8
   H2O + 4 Porphobilinogen → Hydroxymethylbilane + 4 Ammonium  (cytosol)

5. Uroporphyrinogen-Iii Synthase (UPP3S), EC 4.2.1.75
   Hydroxymethylbilane → H2O + Uroporphyrinogen III  (cytosol)

6. Uroporphyrinogen Decarboxylase (Uroporphyrinogen Iii) (UPPDC1), EC 4.1.1.37
   4 H+ + Uroporphyrinogen III → 4 CO2 + Coproporphyrinogen III  (cytosol)

7. Coproporphyrinogen Oxidase (O2 Required) (CPPPGO), EC 1.3.3.3
   Coproporphyrinogen III + 2 H+ + O2 → 2 CO2 + 2 H2O + Protoporphyrinogen IX  (cytosol)
   Genes: ERR2221188.contigs.RAST.CDS.454